DNA damage response > nucleotide excision repair (NER) > multi-functional TFIIh complex > CAK kinase module > catalytic kinase subunit CDKD
Manihot esculenta, MapMan bin assignment (MapMan store resource 540)

Identifier: 14.6.3.1.2
Parent bin: DNA damage response > nucleotide excision repair (NER) > multi-functional TFIIh complex > CAK kinase module

Genes assigned to this bin (1):
- LOC110617698 (cyclin-dependent kinase D-3)
